Organism: Catharus fuscescens. Proteins placed by automatic annotation (unreviewed entries).

Sub-pathway: lanosterol from farnesyl diphosphate
Step 1 of 3: squalene synthase (EC 2.5.1.21). Genes: Fdft1 (CATFUS_R07256, A0A7L2CQU9)
  2 (2E,6E)-farnesyl diphosphate + NADH + H(+) = squalene + 2 diphosphate + NAD(+) [RHEA:32299]
  2 (2E,6E)-farnesyl diphosphate + NADPH + H(+) = squalene + 2 diphosphate + NADP(+) [RHEA:32295]
  presqualene diphosphate + NADPH + H(+) = squalene + diphosphate + NADP(+) [RHEA:22232]
  2 (2E,6E)-farnesyl diphosphate = presqualene diphosphate + diphosphate [RHEA:22672]
  presqualene diphosphate + NADH + H(+) = squalene + diphosphate + NAD(+) [RHEA:22228]
Step 2 of 3: squalene monooxygenase (EC 1.14.14.17). Genes: Sqle (CATFUS_R07295, A0A7L2CSA0)
  squalene + reduced [NADPH--hemoprotein reductase] + O2 = (S)-2,3-epoxysqualene + oxidized [NADPH--hemoprotein reductase] + H2O + H(+) [RHEA:25282]

Pathway: lanosterol biosynthesis (terpene metabolism) in Catharus fuscescens.
